Cell division > plastid division > plastidic peptidoglycan system
Beta vulgaris subsp. vulgaris, MapMan bin assignment (MapMan store resource 534)

Identifier: 13.5.5
Parent bin: Cell division > plastid division
Child terms with annotated genes: Cell division > plastid division > plastidic peptidoglycan system > UDP-N-acetylmuramic acid pentapeptide formation (1); Cell division > plastid division > plastidic peptidoglycan system > GlcNAc:UDP-N-acetylmuramic acid pentapeptide-PP-undecaprenol formation (2)

Cell division > plastid division > plastidic peptidoglycan system > UDP-N-acetylmuramic acid pentapeptide formation (1):
bv6_137540_ixie

Cell division > plastid division > plastidic peptidoglycan system > GlcNAc:UDP-N-acetylmuramic acid pentapeptide-PP-undecaprenol formation (2):
- bv8_202090_scii
- bv5_126230_mnto
